# Lysine degradation - Carboxydothermus hydrogenoformans
KEGG pathway chy00310
Organism: Carboxydothermus hydrogenoformans (Prokaryotes > Bacteria > Clostridia > Carboxydothermus)
Genes are placed on KEGG's reference pathway by orthology. The organism may not use every step.
Class: Metabolism > Amino acid metabolism

## Reactions
* Acetoacetyl-CoA => Acetyl-CoA. 2 Acetyl-CoA <=> CoA + Acetoacetyl-CoA (R00238, EC 2.3.1.16, 2.3.1.9). Catalysed by acetyl-CoA C-acetyltransferase: CHY_1288, atoB (CHY_1355), CHY_1604, CHY_1738, CHY_1743.
* Enzyme N6-(dihydrolipoyl)lysine => Enzyme N6-(lipoyl)lysine. Enzyme N6-(dihydrolipoyl)lysine + NAD+ <=> Enzyme N6-(lipoyl)lysine + NADH + H+ (R07618, EC 1.8.1.4). Catalysed by dihydrolipoyl dehydrogenase: lpdA (CHY_0713).
* Cadaverine => 5-Aminopentanal. Cadaverine + 2-Oxoglutarate <=> 5-Aminopentanal + L-Glutamate (R12214, EC 2.6.1.82). Catalysed by putrescine aminotransferase: CHY_1436.
